Isoleucine, leucine, valine biosynthesis in Halanaerobium hydrogeniformans sapolanicus

Genome GCF_000166415.1 (Clostridia); 10 of 11 orthologous groups present.

- IlvA, Threonine deaminase (COG1171; EC 4.3.1.19): HALSA_RS09115 (WP_013406283.1, 406 aa)
  L-threonine = 2-oxobutanoate + NH4(+)
- IlvB, Acetolactate synthase large subunit (COG0028; EC 2.2.1.6): HALSA_RS00235 (WP_013404645.1, 377 aa), HALSA_RS05785 (WP_041595985.1, 580 aa), HALSA_RS07205 (WP_013405934.1, 556 aa)
  2 pyruvate + H(+) = (2S)-2-acetolactate + CO2
- IlvH, Acetolactate synthase small subunit (COG0440; EC 2.2.1.6): HALSA_RS12720 (WP_013405933.1, 162 aa)
  2 pyruvate + H(+) = (2S)-2-acetolactate + CO2
- IlvC, Ketol-acid reductoisomerase (COG0059; EC 1.1.1.86): HALSA_RS07195 (WP_013405932.1, 328 aa)
  (1) (2R)-2,3-dihydroxy-3-methylbutanoate + NADP(+) = (2S)-2-acetolactate + NADPH + H(+). (2) (2R,3R)-2,3-dihydroxy-3-methylpentanoate + NADP(+) = (S)-2-ethyl-2-hydroxy-3-oxobutanoate + NADPH + H(+)
- IlvD, Dihydroxyacid dehydratase (COG0129; EC 4.2.1.9): HALSA_RS07210 (WP_013405935.1, 551 aa)
  (2R)-2,3-dihydroxy-3-methylbutanoate = 3-methyl-2-oxobutanoate + H2O
- LeuA, Isopropylmalate synthase (COG0119; EC 2.3.3.13): HALSA_RS07170 (WP_013405927.1, 524 aa), HALSA_RS07190 (WP_013405931.1, 507 aa)
  3-methyl-2-oxobutanoate + acetyl-CoA + H2O = (2S)-2-isopropylmalate + CoA + H(+)
- LeuC, 3-isopropylmalate dehydratase large subunit (COG0065; EC 4.2.1.33): HALSA_RS07185 (WP_013405930.1, 421 aa)
  (2R,3S)-3-isopropylmalate = (2S)-2-isopropylmalate
- LeuD, 3-isopropylmalate dehydratase small subunit (COG0066; EC 4.2.1.33): HALSA_RS07180 (WP_013405929.1, 163 aa)
  (2R,3S)-3-isopropylmalate = (2S)-2-isopropylmalate
- IlvE, Branched-chain amino acid aminotransferase (COG0115; EC 2.6.1.42): HALSA_RS00675 (WP_013404725.1, 261 aa), HALSA_RS01360 (WP_013404849.1, 341 aa), HALSA_RS07215 (WP_013405936.1, 293 aa)
  L-leucine + 2-oxoglutarate = 4-methyl-2-oxopentanoate + L-glutamate
- AspB, Alanine aminotransferase (COG0436; EC 2.6.1.2): HALSA_RS03530 (WP_013405241.1, 405 aa), HALSA_RS07055 (WP_013405904.1, 399 aa), HALSA_RS10740 (WP_013406578.1, 371 aa)
  L-alanine + 2-oxoglutarate = pyruvate + L-glutamate
Not found in this genome: TyrB (COG1448)
